Ascorbate and aldarate metabolism in Haemonchus contortus
Subsystem of Haecon_GEMv0.2 (haecon-GEM), a genome-scale metabolic model of Haemonchus contortus. It holds 14 reactions and 6 genes.

1. MAR06393
   hydroxide + monodehydroascorbate -> dehydroascorbic acid + H2O  (cytosol)
   Evidence: PMID 11160563

2. MAR06394, EC 1.8.5.-
   ascorbate + lipoic acid <-> dehydroascorbic acid + dihydrolipoate  (cytosol)
   Evidence: PMID 11160563

3. MAR06396
   dehydroascorbic acid + H+ + NADPH -> ascorbate + NADP+  (cytosol)
   Genes: V3C99_005591

4. MAR08619
   ascorbate + 2 H+ + 2 O2- -> dehydroascorbic acid + 2 H2O2  (cytosol)

5. glutathione:dehydroascorbate oxidoreductase (MAR08620)
   dehydroascorbic acid + 2 GSH -> ascorbate + GSSG  (cytosol)

6. L-Dehydroascorbate lactonohydrolase (MAR08621)
   dehydroascorbic acid + H2O -> 2,3-diketo-L-gulonate  (cytosol)

7. MAR08622
   2,3-diketo-L-gulonate + H2O -> CO2 + L-lyxonate  (cytosol)

8. MAR08623
   2,3-diketo-L-gulonate + H2O -> CO2 + L-xylonate  (cytosol)

9. MAR08624
   2,3-diketo-L-gulonate + H2O2 -> 2 H+ + oxalate + threonate  (cytosol)

10. MAR08625
   2,3-diketo-L-gulonate + H2O -> H+ + L-erythrulose + oxalate  (cytosol)

11. MAR06405, EC 3.1.1.13
   H2O + lipoyllysine <-> lipoic acid + lysine  (cytosol)
   Genes: V3C99_014168
   Evidence: PMID 2502979

12. MAR08345
   D-glucurono-6,3-lactone + H2O <-> glucuronate + H+  (endoplasmic reticulum)

13. MAR08348
   D-glucurono-6,3-lactone + H+ + NADPH <-> L-gulono-1,4-lactone + NADP+  (cytosol)

14. D-Glucuronolactone:NAD+ oxidoreductase (MAR08349), EC 1.2.1.3
   D-glucurono-6,3-lactone + 2 H2O + NAD+ -> D-glucarate + 3 H+ + NADH  (cytosol)
   Genes: V3C99_001141 or V3C99_001712 or V3C99_013685 or V3C99_016653